# Cell cycle organisation > cytokinesis > preprophase microtubule organization > TON1-TRM-PP2A (TTP) preprophase band formation complex > PP2A-phosphatase regulatory component TON2/FASS

Organism: Malus domestica
Source: MapMan bin assignment (PLAZA 5.0)

Genes assigned to this bin (2):
- MD13G1171500
- MD16G1173200

Identifier: 13.4.1.2.5
Parent bin: Cell cycle organisation > cytokinesis > preprophase microtubule organization > TON1-TRM-PP2A (TTP) preprophase band formation complex
